Organism: Beta vulgaris subsp. vulgaris
Source: MapMan bin assignment (MapMan store resource 534)

Genes assigned to this bin (3):
- bv2_034320_pkgi
- bv3_048900_hjga
- bv5_121250_mzji

MapMan bin: Protein modification > phosphorylation > AGC protein kinase superfamily > protein kinase (AGC-VII/NDR)
Identifier: 18.4.6.4
Parent bin: Protein modification > phosphorylation > AGC protein kinase superfamily
